A pathway in Mus musculus.

How the pathway is wired (the order is not curated; it follows the arrows of the diagram):
1. Damaged base with CH2OH group; 5'; 5'; 3'; 3' is converted to 5'; 5'; 3'; 3'; Native DNA (catalysed by (Alkbh2, Gm27027))
2. 5'; 5'; 3'; 3'; Damaged base with CH3 group is converted to 5'; 5'; 3'; 3'; Native DNA (catalysed by Mgmt)

Members (3): Alkbh2, Gm27027, Mgmt

This is the pathway: Direct reversal repair
Mus musculus pathway, WikiPathways WP4931
This pathway was inferred from Homo sapiens pathway WP4931.gpml (WP4931_r141432) with a 100.0% conversion rate.
Classified as: DNA repair pathway; regulatory pathway

Direct reversal repair is a mechanism of repair where the damaged area or lesion is repaired directly by specialized proteins. It does not involve breakage of the phosphodiester backbone and doesn't require a reference template unlike the other single-strand repair mechanism.  Methylation of guanine bases is directly reversed by the protein methyl guanine methyl transferase (MGMT). This is an expensive process because each MGMT molecule can be used only once. Methylation of the bases cytosine and adenine  is repaired by ALKBH2 and ALKBH3.

This pathway is based on information from REPAIRtoire (https://repairtoire.genesilico.pl/Pathway/13/) and Wikipedia (https://en.wikipedia.org/wiki/DNA_repair).

Literature for components:
- Alkbh2: PMID 35956910
- Gm27027: PMID 26930515
- Mgmt: PMID 38254819
References:
- Fang Q (2024) The Versatile Attributes of MGMT: Its Repair Mechanism, Crosstalk with Other DNA Repair Pathways, and Its Role in Cancer. Cancers (Basel). PMID 38254819
- Kanazhevskaya LY et al. (2022) Conformational Dynamics of Human ALKBH2 Dioxygenase in the Course of DNA Repair as Revealed by Stopped-Flow Fluorescence Spectroscopy. Molecules. PMID 35956910
- Direct reversal repair REPAIRtoire. URL https://repairtoire.genesilico.pl/Pathway/13/
- Gutierrez R et al. (2024) Lack of mismatch repair enhances resistance to methylating agents for cells deficient in oxidative demethylation. J Biol Chem. PMID 38925328
- You C et al. (2016) Roles of Aag, Alkbh2, and Alkbh3 in the Repair of Carboxymethylated and Ethylated Thymidine Lesions. ACS Chem Biol. PMID 26930515
- Gutierrez R et al. (2021) DNA direct reversal repair and alkylating agent drug resistance. Cancer Drug Resist. PMID 35582025